A KEGG organism pathway
Organism: Methylophilus medardicus (Prokaryotes > Bacteria > Betaproteobacteria > Methylophilus)
Genes are placed on KEGG's reference pathway by orthology. The organism may not use every step.
Only part of this genome's gene assignments is listed here.

[Reaction sequence 1 (genes listed for only part of it)]
(1) GTP => Formamidopyrimidine nucleoside triphosphate. Reaction R00428.
(2) Formamidopyrimidine nucleoside triphosphate => 2,5-Diaminopyrimidine nucleoside triphosphate. Reaction R05046.
(3) 2,5-Diaminopyrimidine nucleoside triphosphate => 2,5-Diamino-6-(5'-triphosphoryl-3',4'-trihydroxy-2'-oxopentyl)-amino-4-oxopyrimidine. Reaction R05048.
(4) 2,5-Diamino-6-(5'-triphosphoryl-3',4'-trihydroxy-2'-oxopentyl)-amino-4-oxopyrimidine => 7,8-Dihydroneopterin 3'-triphosphate. Reaction R04639.
(5) 7,8-Dihydroneopterin 3'-triphosphate => 6-Carboxy-5,6,7,8-tetrahydropterin. 7,8-Dihydroneopterin 3'-triphosphate + H2O <=> 6-Carboxy-5,6,7,8-tetrahydropterin + Acetaldehyde + Triphosphate (R09959, EC 4.1.2.50). Catalysed by 6-pyruvoyltetrahydropterin/6-carboxytetrahydropterin synthase: queD (FIU01_06060).
(6) 6-Carboxy-5,6,7,8-tetrahydropterin => 7-Carboxy-7-carbaguanine. 6-Carboxy-5,6,7,8-tetrahydropterin <=> 7-Carboxy-7-carbaguanine + Ammonia (R10002, EC 4.3.99.3). Catalysed by 7-carboxy-7-deazaguanine synthase: queE (FIU01_11165).
(7) 7-Carboxy-7-carbaguanine => 7-Cyano-7-carbaguanine. 2 ATP + Ammonia + 7-Carboxy-7-carbaguanine <=> 2 AMP + 2 Diphosphate + 7-Cyano-7-carbaguanine (R09978, EC 6.3.4.20). Catalysed by 7-cyano-7-deazaguanine synthase: queC (FIU01_11160).
(8) 7-Cyano-7-carbaguanine => 7-Aminomethyl-7-carbaguanine. 7-Aminomethyl-7-carbaguanine + 2 NADP+ <=> 7-Cyano-7-carbaguanine + 2 NADPH + 2 H+ (R07605, EC 1.7.1.13). Catalysed by 7-cyano-7-deazaguanine reductase: queF (FIU01_06085).

[Further reactions]
  7,8-Dihydroneopterin 3'-triphosphate => Dihydroneopterin phosphate. 7,8-Dihydroneopterin 3'-triphosphate + H2O <=> Dihydroneopterin phosphate + Diphosphate (R04638, EC 3.6.1.67). Catalysed by dihydroneopterin triphosphate diphosphatase: nudB (FIU01_00430).
  7,8-Dihydroneopterin => 6-(Hydroxymethyl)-7,8-dihydropterin. 7,8-Dihydroneopterin <=> Glycolaldehyde + 6-(Hydroxymethyl)-7,8-dihydropterin (R03504, EC 4.1.2.25). Catalysed by 7,8-dihydroneopterin aldolase/epimerase/oxygenase: folB (FIU01_11125).
  6-(Hydroxymethyl)-7,8-dihydropterin => 6-Hydroxymethyl-7,8-dihydropterin diphosphate. ATP + 6-(Hydroxymethyl)-7,8-dihydropterin <=> AMP + 6-Hydroxymethyl-7,8-dihydropterin diphosphate (R03503, EC 2.7.6.3). Catalysed by 2-amino-4-hydroxy-6-hydroxymethyldihydropteridine diphosphokinase: folK (FIU01_10075).
  6-(Hydroxymethyl)-7,8-dihydropterin => Dihydropteroate. 6-(Hydroxymethyl)-7,8-dihydropterin + 4-Aminobenzoate <=> Dihydropteroate + H2O (R03066, EC 2.5.1.15). Catalysed by dihydropteroate synthase: folP (FIU01_08130).
  6-Hydroxymethyl-7,8-dihydropterin diphosphate => Dihydropteroate. 6-Hydroxymethyl-7,8-dihydropterin diphosphate + 4-Aminobenzoate <=> Diphosphate + Dihydropteroate (R03067, EC 2.5.1.15). Catalysed by dihydropteroate synthase: folP.
  Dihydropteroate => Dihydrofolate. ATP + Dihydropteroate + L-Glutamate <=> ADP + Orthophosphate + Dihydrofolate (R02237, EC 6.3.2.12, 6.3.2.17). Catalysed by dihydrofolate synthase / folylpolyglutamate synthase: folC (FIU01_06685).
  GTP => 2,5-Diamino-6-(5-phospho-D-ribosylamino)pyrimidin-4(3H)-one. GTP + 4 H2O <=> Formate + 2,5-Diamino-6-(5-phospho-D-ribosylamino)pyrimidin-4(3H)-one + 2 Orthophosphate (R00425, EC 3.5.4.25). Catalysed by GTP cyclohydrolase II: ribA (FIU01_07710); 3,4-dihydroxy 2-butanone 4-phosphate synthase / GTP cyclohydrolase II: ribB (FIU01_03915).
  7,8-Dihydroneopterin 3'-triphosphate => 6-Pyruvoyltetrahydropterin. 7,8-Dihydroneopterin 3'-triphosphate <=> 6-Pyruvoyltetrahydropterin + Triphosphate (R04286, EC 4.2.3.12). Catalysed by 6-pyruvoyltetrahydropterin/6-carboxytetrahydropterin synthase: queD.
  GTP => (8S)-3',8-Cyclo-7,8-dihydroguanosine 5'-triphosphate. GTP + S-Adenosyl-L-methionine + Reduced acceptor <=> (8S)-3',8-Cyclo-7,8-dihydroguanosine 5'-triphosphate + 5'-Deoxyadenosine + L-Methionine + Acceptor (R09394, EC 4.1.99.22). Catalysed by GTP 3',8-cyclase: moaA (FIU01_10815).
  (8S)-3',8-Cyclo-7,8-dihydroguanosine 5'-triphosphate => Precursor Z. (8S)-3',8-Cyclo-7,8-dihydroguanosine 5'-triphosphate + H2O <=> Precursor Z + Diphosphate (R11372, EC 4.6.1.17). Catalysed by cyclic pyranopterin monophosphate synthase: moaC (FIU01_11440).
  Molybdopterin => Adenylated molybdopterin. ATP + Molybdopterin <=> Diphosphate + Adenylated molybdopterin (R09726, EC 2.7.7.75). Catalysed by molybdopterin adenylyltransferase: FIU01_03730.
  7,8-Dihydroneopterin => 7,8-Dihydroxanthopterin. 7,8-Dihydroneopterin + Oxygen <=> 7,8-Dihydroxanthopterin + Formate + Glycolaldehyde (R11037, EC 1.13.11.81). Catalysed by 7,8-dihydroneopterin aldolase/epimerase/oxygenase: folB.
  7,8-Dihydroneopterin <=> 7,8-Dihydromonapterin (R11073, EC 5.1.99.8). Catalysed by 7,8-dihydroneopterin aldolase/epimerase/oxygenase: folB.
  Tetrahydrofolate <=> THF-L-glutamate. ATP + Tetrahydrofolate + L-Glutamate <=> ADP + Orthophosphate + THF-L-glutamate (R00942, EC 6.3.2.17). Catalysed by dihydrofolate synthase / folylpolyglutamate synthase: folC.
  Molybdoenzyme molybdenum cofactor => Guanylyl molybdenum cofactor. Molybdoenzyme molybdenum cofactor + GTP <=> Guanylyl molybdenum cofactor + Diphosphate (R11581, EC 2.7.7.77). Catalysed by molybdenum cofactor guanylyltransferase: mobA (FIU01_10820).
  Chorismate => 4-Amino-4-deoxychorismate. Chorismate + L-Glutamine <=> 4-Amino-4-deoxychorismate + L-Glutamate (R01716, EC 2.6.1.85). Catalysed by para-aminobenzoate synthetase component I: pabB (FIU01_05910).
  4-Amino-4-deoxychorismate => 4-Aminobenzoate. 4-Amino-4-deoxychorismate <=> 4-Aminobenzoate + Pyruvate (R05553, EC 4.1.3.38). Catalysed by 4-amino-4-deoxychorismate lyase: pabC (FIU01_06890).
  7,8-Dihydromethanopterin => 5,6,7,8-Tetrahydromethanopterin. 5,6,7,8-Tetrahydromethanopterin + Acceptor <=> 7,8-Dihydromethanopterin + Reduced acceptor (R10802, EC 1.5.99.15). Catalysed by dihydromethanopterin reductase (acceptor): FIU01_05580.
  5-Phospho-alpha-D-ribose 1-diphosphate + 4-Hydroxybenzoate => 4-(beta-D-Ribofuranosyl)phenol 5'-phosphate. 5-Phospho-alpha-D-ribose 1-diphosphate + 4-Hydroxybenzoate <=> 4-(beta-D-Ribofuranosyl)phenol 5'-phosphate + CO2 + Diphosphate (R11102, EC 2.4.2.54). Catalysed by beta-ribofuranosylaminobenzene 5'-phosphate synthase: FIU01_06595.
  THF-polyglutamate <=> THF-polyglutamate. ATP + THF-polyglutamate(n) + L-Glutamate <=> ADP + Orthophosphate + THF-polyglutamate(n+1) (R04241, EC 6.3.2.17). Catalysed by dihydrofolate synthase / folylpolyglutamate synthase: folC.

This pathway is Folate biosynthesis - Methylophilus medardicus.
KEGG pathway mmec00790
Class: Metabolism > Metabolism of cofactors and vitamins

[Modules complete in this genome]
  PreQ1 biosynthesis, GTP => 7-Aminomethyl-7-deazaguanine (M00988)
